Phytohormone action > signalling peptides > CRP (cysteine-rich-peptide) category > STIG1-peptide activity
Oryza brachyantha, MapMan bin assignment (PLAZA 5.0)

Identifier: 11.10.2.2
Parent bin: Phytohormone action > signalling peptides > CRP (cysteine-rich-peptide) category
Child terms with annotated genes: Phytohormone action > signalling peptides > CRP (cysteine-rich-peptide) category > STIG1-peptide activity > STIG1/GRI-precursor polypeptide (2)

Phytohormone action > signalling peptides > CRP (cysteine-rich-peptide) category > STIG1-peptide activity > STIG1/GRI-precursor polypeptide (2):
LOC102722581 OB01G19440
